# Protein homeostasis > proteolysis > metallopeptidase activities > aminopeptidase activities > M24-class aminopeptidase activities > aminopeptidase (APP)

Organism: Arabidopsis thaliana
Source: MapMan bin assignment (MapMan store resource 532)

Genes assigned to this bin (2):
- AT3G05350 (Metallopeptidase M24 family protein)
- APP1 (aminopeptidase P1)

Identifier: 19.4.5.6.5.1
Parent bin: Protein homeostasis > proteolysis > metallopeptidase activities > aminopeptidase activities > M24-class aminopeptidase activities
